Organism: Phyllobacterium brassicacearum. Proteins placed by automatic annotation (unreviewed entries).

Sub-pathway: XMP from xanthine
Step 1 of 1: xanthine phosphoribosyltransferase (EC 2.4.2.22); hypoxanthine phosphoribosyltransferase (EC 2.4.2.8). Genes: gpt (CU102_11900, A0A2P7BQE8)
  XMP + diphosphate = xanthine + 5-phospho-alpha-D-ribose 1-diphosphate [RHEA:10800]
  IMP + diphosphate = hypoxanthine + 5-phospho-alpha-D-ribose 1-diphosphate [RHEA:17973]
  GMP + diphosphate = guanine + 5-phospho-alpha-D-ribose 1-diphosphate [RHEA:25424]

Pathway: XMP biosynthesis via salvage pathway (purine metabolism) in Phyllobacterium brassicacearum.
